Organism: Fusarium longipes. Proteins placed by automatic annotation (unreviewed entries).

Other members. Genes: FLONG3_10891 (A0A395RK16), FLONG3_9003 (A0A395S0E9), FLONG3_8680 (A0A395S4I8), FLONG3_6555 (A0A395SLE1)

Pathway: xylan degradation (glycan degradation) in Fusarium longipes.
